Organism: Arabidopsis thaliana

Receptors in cell-cell communication lists:
- SUC7 (Sucrose transport protein SUC7): listed by PlantPhoneDB; from STRING
- SUC9 (Sucrose transport protein SUC9): listed by PlantPhoneDB; from STRING

Ligand: EXPA22
Protein name: Expansin-A22